# Predicted complex C12orf57-CCDC85B-CCDC85C-CNST and others
Organism: Homo sapiens
Complex Portal accession: CPX-20876

Components:
CCDC85C (Coiled-coil domain-containing protein 85C, UniProt A6NKD9)
DEMA1 (Uncharacterized protein C2orf74, UniProt A8MZ97)
PPP1R11 (E3 ubiquitin-protein ligase PPP1R11, UniProt O60927)
PPP1R37 (Protein phosphatase 1 regulatory subunit 37, UniProt O75864)
ZFYVE9 (Zinc finger FYVE domain-containing protein 9, UniProt O95405)
PPP1CC (Serine/threonine-protein phosphatase PP1-gamma catalytic subunit, UniProt P36873)
PPP1R2 (Protein phosphatase inhibitor 2, UniProt P41236)
PPP1CA (Serine/threonine-protein phosphatase PP1-alpha catalytic subunit, UniProt P62136)
PPP1CB (Serine/threonine-protein phosphatase PP1-beta catalytic subunit, UniProt P62140)
RASSF7 (Ras association domain-containing protein 7, UniProt Q02833)
PPP1R8 (Nuclear inhibitor of protein phosphatase 1, UniProt Q12972)
CCDC85B (Coiled-coil domain-containing protein 85B, UniProt Q15834)
CNST (Consortin, UniProt Q6PJW8)
ZFYVE16 (Zinc finger FYVE domain-containing protein 16, UniProt Q7Z3T8)
LMTK2 (Serine/threonine-protein kinase LMTK2, UniProt Q8IWU2)
KIF18A (Kinesin-like protein KIF18A, UniProt Q8NI77)
CSRNP3 (Cysteine/serine-rich nuclear protein 3, UniProt Q8WYN3)
PPP1R13B (Apoptosis-stimulating of p53 protein 1, UniProt Q96KQ4)
CSRNP1 (Cysteine/serine-rich nuclear protein 1, UniProt Q96S65)
C12orf57 (Protein C10, UniProt Q99622)
CSRNP2 (Cysteine/serine-rich nuclear protein 2, UniProt Q9H175)
SH2D4A (SH2 domain-containing protein 4A, UniProt Q9H788)
TANC2 (Protein TANC2, UniProt Q9HCD6)
PLCL2 (Inactive phospholipase C-like protein 2, UniProt Q9UPR0)
SHOC2 (Leucine-rich repeat protein SHOC-2, UniProt Q9UQ13)

hu.MAP: huMAP3_08482.1
Evidence: machine learning method evidence used in automatic assertion (ECO:0008004)